Protein biosynthesis > translation initiation > Pre-Initiation Complex (PIC) module > eIF2 Met-tRNA binding factor activity > eIF2-GDP recycling complex (eIF2B) > component eIF2B-beta
Brassica oleracea, MapMan bin assignment (PLAZA 5.0)

Identifier: 17.4.1.2.3.2
Parent bin: Protein biosynthesis > translation initiation > Pre-Initiation Complex (PIC) module > eIF2 Met-tRNA binding factor activity > eIF2-GDP recycling complex (eIF2B)

Genes assigned to this bin (2):
- BolC5t34655H
- BolC1t05559H
